Organism: Rhynchosporium graminicola. Proteins placed by automatic annotation (unreviewed entries).

Sub-pathway: (4-hydroxyphenyl)pyruvate from prephenate (NADP(+) route)
Step 1 of 1: prephenate dehydrogenase (NADP(+)) (EC 1.3.1.13). Genes: RCO7_05231 (A0A1E1L5R3)
  prephenate + NADP(+) = 3-(4-hydroxyphenyl)pyruvate + CO2 + NADPH [RHEA:21640]

Pathway: L-tyrosine biosynthesis (amino-acid biosynthesis) in Rhynchosporium graminicola.
